MapMan bin: Protein homeostasis > ubiquitin-proteasome system > ubiquitin-fold protein deconjugation > ubiquitin deconjugation > UBP deubiquitinase activities > deubiquitinase (UBP15-21)
Species: Medicago truncatula
Database: MapMan bin assignment (PLAZA 5.0)
Identifier: 19.2.3.1.1.6
Parent bin: Protein homeostasis > ubiquitin-proteasome system > ubiquitin-fold protein deconjugation > ubiquitin deconjugation > UBP deubiquitinase activities

Genes assigned to this bin (4):
Medtr2g071620, Medtr5g032380, Medtr5g066000, Medtr1g014680
